Folate transport and metabolism - Salmo salar (Atlantic salmon)
KEGG pathway sasa04981
Organism: Salmo salar (Atlantic salmon) (Eukaryotes > Animals > Fishes > other Teleostei)
Projected from a reference pathway through KEGG orthologs, so not all of it need apply to this organism.
Class: Organismal Systems > Digestive system

## Genes
- dhfr (100196879): dihydrofolate reductase [K00287; EC 1.5.1.3]
- zgc:153031 (106573293): dihydrofolate reductase-like [K00287; EC 1.5.1.3]
- mthfd1b (106581504): methylenetetrahydrofolate dehydrogenase, cyclohydrolase and formyltetrahydrofolate synthetase 1 [K00288; EC 1.5.1.5, 3.5.4.9, 6.3.4.3]
- 106607641: C-1-tetrahydrofolate synthase, cytoplasmic-like [K00288; EC 1.5.1.5, 3.5.4.9, 6.3.4.3]
- bhmt (100194600): betaine-homocysteine methyltransferase [K00544; EC 2.1.1.5]
- bhmt (106568115): betaine--homocysteine S-methyltransferase 1-like [K00544; EC 2.1.1.5]
- zgc:172121 (100194761): Homocysteine S-methyltransferase [K00547; EC 2.1.1.10]
- 106577298: methionine synthase-like [K00548; EC 2.1.1.13]
- mtr (106590971): 5-methyltetrahydrofolate-homocysteine methyltransferase [K00548; EC 2.1.1.13]
- 106592895: methionine synthase-like [K00548; EC 2.1.1.13]
- 106593741: methionine synthase-like [K00548; EC 2.1.1.13]
- tyms (100196214): thymidylate synthetase [K00560; EC 2.1.1.45]
- shmt2 (106566120): serine hydroxymethyltransferase 2 [K00600; EC 2.1.2.1]
- 106591425: serine hydroxymethyltransferase, cytosolic-like [K00600; EC 2.1.2.1]
- fpgs (106570355): folylpolyglutamate synthase [K01930; EC 6.3.2.17]
- 106579999: folylpolyglutamate synthase, mitochondrial-like [K01930; EC 6.3.2.17]
- 106562590: 5-formyltetrahydrofolate cyclo-ligase-like [K01934; EC 6.3.3.2]
- mthfs (106562654): methenyltetrahydrofolate synthetase [K01934; EC 6.3.3.2]
- 106564615: multidrug resistance-associated protein 1-like [K05665; EC 7.6.2.3]
- 106588920: multidrug resistance-associated protein 1-like [K05665; EC 7.6.2.3]
- 106589063: multidrug resistance-associated protein 1-like [K05665; EC 7.6.2.3]
- 106601939: multidrug resistance-associated protein 1-like [K05665; EC 7.6.2.3]
- 106602017: multidrug resistance-associated protein 1-like [K05665; EC 7.6.2.3]
- abcc2 (106576843): ATP binding cassette subfamily C member 2 [K05666]
- 106578846: canalicular multispecific organic anion transporter 2-like [K05667]
- abcc3 (106589510): canalicular multispecific organic anion transporter 2-like [K05667]
- 106580650: multidrug resistance-associated protein 5-like [K05668]
- wu:fb13g09 (106604461): multidrug resistance-associated protein 5-like [K05668]
- 106612343: multidrug resistance-associated protein 5-like [K05668]
- 106574543: multidrug resistance-associated protein 4-like [K05673]
- 106574544: multidrug resistance-associated protein 4-like [K05673]
- 106574545: multidrug resistance-associated protein 4-like [K05673]
- 106575314: multidrug resistance-associated protein 4-like [K05673]
- 106575315: multidrug resistance-associated protein 4-like [K05673]
- 106586269: multidrug resistance-associated protein 4-like [K05673]
- abcg2 (100380370): ATP binding cassette subfamily G member 2 (Junior blood group) [K05681]
- 106578162: ATP-binding cassette sub-family G member 2-like [K05681]
- 106602338: ATP-binding cassette sub-family G member 2-like [K05681]
- slc22a6l (100195115): Solute carrier family 22 member 6 [K08203]
- folr (100196843): Folate receptor alpha [K13649]
- rbp (100380498): Riboflavin-binding protein [K13649]
- 106607039: riboflavin-binding protein-like [K13649]
- 106567903: solute carrier organic anion transporter family member 2B1-like [K14352]
- 106603569: solute carrier organic anion transporter family member 2B1-like [K14352]
- 106574707: folate transporter 1-like [K14609]
- 106575607: folate transporter 1-like [K14609]
- zgc:174356 (106601284): proton-coupled folate transporter-like [K14613]
- slc46a1 (106612857): solute carrier family 46 member 1 [K14613]
- mthfr (106572128): methylenetetrahydrofolate reductase [K25004; EC 1.5.1.53]
